Organism: Radiobacillus deserti. Proteins placed by automatic annotation (unreviewed entries).

Sub-pathway: 5-phospho-alpha-D-ribose 1-diphosphate from D-ribose 5-phosphate (route I)
Step 1 of 1: ribose-phosphate diphosphokinase (EC 2.7.6.1). Genes: prs (FN924_00350, A0A516KBT2), prs (FN924_15155, A0A516KJ49)
  D-ribose 5-phosphate + ATP = 5-phospho-alpha-D-ribose 1-diphosphate + AMP + H(+) [RHEA:15609]

Not placed at a step:
Member: phosphopentomutase (EC 5.4.2.7). Genes: deoB (FN924_10195, A0A516KGK6)
  2-deoxy-alpha-D-ribose 1-phosphate = 2-deoxy-D-ribose 5-phosphate [RHEA:27658]
  alpha-D-ribose 1-phosphate = D-ribose 5-phosphate [RHEA:18793]

Pathway: 5-phospho-alpha-D-ribose 1-diphosphate biosynthesis (metabolic intermediate biosynthesis) in Radiobacillus deserti.
